# Cytoskeleton organisation > actin and tubulin folding > Prefoldin co-chaperone complex > component PFD1

Organism: Arabidopsis thaliana
Source: MapMan bin assignment (PLAZA 5.0)

Genes assigned to this bin (1):
- PFD1 (PREFOLDIN 1)

Identifier: 20.3.2.1
Parent bin: Cytoskeleton organisation > actin and tubulin folding > Prefoldin co-chaperone complex
